Glycerophospholipid metabolism - Marnyiella aurantia
KEGG pathway cbau00564
Organism: Marnyiella aurantia (Prokaryotes > Bacteria > Bacteroidota > Marnyiella)
Derived from the reference map by orthology, which does not show that the pathway is active here.
Class: Metabolism > Lipid metabolism

Phosphatidylethanolamine (PE) biosynthesis, PA => PS => PE (module M00093, complete in this genome):
1) Phosphatidate => CDP-diacylglycerol. CTP + Phosphatidate <=> Diphosphate + CDP-diacylglycerol (R01799, EC 2.7.7.41). Catalysed by phosphatidate cytidylyltransferase: H1R16_08225.
2) CDP-diacylglycerol => Phosphatidylserine. CDP-diacylglycerol + L-Serine <=> CMP + Phosphatidylserine (R01800, EC 2.7.8.8). Catalysed by CDP-diacylglycerol---serine O-phosphatidyltransferase: H1R16_04490.
3) Phosphatidylserine => Phosphatidylethanolamine. Phosphatidylserine <=> Phosphatidylethanolamine + CO2 (R02055, EC 4.1.1.65). Catalysed by phosphatidylserine decarboxylase: H1R16_08230.

Further reactions:
  1,2-Diacyl-sn-glycerol => Phosphatidate. ATP + 1,2-Diacyl-sn-glycerol <=> ADP + Phosphatidate (R02240, EC 2.7.1.107). Catalysed by diacylglycerol kinase (ATP): H1R16_11700.
  sn-Glycero-3-phosphocholine => sn-Glycerol 3-phosphate + Choline. sn-Glycero-3-phosphocholine + H2O <=> Choline + sn-Glycerol 3-phosphate (R01030, EC 3.1.4.46). Catalysed by glycerophosphoryl diester phosphodiesterase: H1R16_00590.
  sn-Glycerol 3-phosphate <=> Glycerone phosphate. sn-Glycerol 3-phosphate + NAD+ <=> Glycerone phosphate + NADH + H+ (R00842, EC 1.1.1.94). Catalysed by glycerol-3-phosphate dehydrogenase (NAD(P)+): H1R16_10265.
  1-Acyl-sn-glycerol 3-phosphate => Phosphatidate. Phosphatidate + CoA <=> 1-Acyl-sn-glycerol 3-phosphate + Acyl-CoA (R02241, EC 2.3.1.51). Catalysed by 1-acyl-sn-glycerol-3-phosphate acyltransferase: H1R16_05500.
  sn-Glycerol 3-phosphate <=> Glycerone phosphate. sn-Glycerol 3-phosphate + NADP+ <=> Glycerone phosphate + NADPH + H+ (R00844, EC 1.1.1.94). Catalysed by glycerol-3-phosphate dehydrogenase (NAD(P)+): H1R16_10265.
  sn-Glycerol 3-phosphate => CDP-glycerol. CTP + sn-Glycerol 3-phosphate <=> Diphosphate + CDP-glycerol (R00856, EC 2.7.7.39). Catalysed by glycerol-3-phosphate cytidylyltransferase: H1R16_02535.
  sn-Glycero-3-phosphoethanolamine => Ethanolamine + sn-Glycerol 3-phosphate. sn-Glycero-3-phosphoethanolamine + H2O <=> Ethanolamine + sn-Glycerol 3-phosphate (R01470, EC 3.1.4.46). Catalysed by glycerophosphoryl diester phosphodiesterase: H1R16_00590.

Compounds on the reference map, across all species:
Acyl-CoA; L-Serine; Acetaldehyde; sn-Glycerol 3-phosphate; Glycerone phosphate; Choline; Phosphatidylcholine; Ethanolamine; CDP-diacylglycerol; CDP-choline; Phosphatidylglycerol; Ethanolamine phosphate; Phosphatidylethanolamine; Phosphatidate; CDP-glycerol; CDP-ethanolamine; Choline phosphate; sn-Glycerol 1-phosphate; 1,2-Diacyl-sn-glycerol; sn-Glycero-3-phosphocholine; 1-Acyl-sn-glycerol 3-phosphate; 1-Phosphatidyl-D-myo-inositol; N-Methylethanolamine phosphate; sn-Glycero-3-phosphoethanolamine; Phosphatidyl-N-methylethanolamine; Acetylcholine; Phosphatidylserine; Acylglycerone phosphate; 1-Acylglycerophosphoinositol; L-Serine-phosphoethanolamine; Phosphatidylglycerophosphate; 2-Acyl-sn-glycerol 3-phosphate; 1-Acyl-sn-glycero-3-phosphocholine; 2-Acyl-sn-glycero-3-phosphocholine; Phosphatidyl-N-dimethylethanolamine; 1-Acyl-sn-glycero-3-phosphoethanolamine; 3-(O-Geranylgeranyl)-sn-glycerol 1-phosphate; 2,3-Bis-(O-geranylgeranyl)-sn-glycerol 1-phosphate; 2-Acyl-sn-glycero-3-phosphoethanolamine; 2-Acyl-sn-glycero-3-phosphoserine; Aminoacyl-phosphatidylglycerol; Cardiolipin; Triethanolamine; Diethanolamine; Phosphodimethylethanolamine; CDP-2,3-bis-(O-geranylgeranyl)-sn-glycerol; 1-Acyl-sn-glycero-3-phosphoserine; 1-Acyl-sn-glycero-3-phosphoglycerol; Monolysocardiolipin; Diacylglycerylhomoserine; Diacylglyceryl-N,N,N-trimethylhomoserine; 2,3-Bis-(O-geranylgeranyl)-sn-glycero-1-phospho-L-serine; 2,3-Bis-(O-phytanyl)-sn-glycerol 1-phosphate; Heptaprenylglyceryl phosphate; Heptaprenylglycerol; Diacetylheptaprenylglycerol

Modules complete in this genome:
  Phosphatidylethanolamine (PE) biosynthesis, PA => PS => PE (M00093)

Related pathways:
  Glycolysis / Gluconeogenesis; Glycine, serine and threonine metabolism; Glycerolipid metabolism; Pyruvate metabolism
